Organism: Bradyrhizobium manausense. Proteins placed by automatic annotation (unreviewed entries).

Sub-pathway: L-histidine from 5-phospho-alpha-D-ribose 1-diphosphate
Step 1 of 9: ATP phosphoribosyltransferase (EC 2.4.2.17). Genes: hisG (AOQ71_03660, A0A0R3EDB0)
  1-(5-phospho-beta-D-ribosyl)-ATP + diphosphate = 5-phospho-alpha-D-ribose 1-diphosphate + ATP [RHEA:18473]
Step 2 of 9: phosphoribosyl-ATP diphosphatase (EC 3.6.1.31). Genes: hisE (AOQ71_41580, A0A0R3CVS7), hisE (AOQ71_24195, A0A0R3DAR0)
  1-(5-phospho-beta-D-ribosyl)-ATP + H2O = 1-(5-phospho-beta-D-ribosyl)-5'-AMP + diphosphate + H(+) [RHEA:22828]
Step 3 of 9: phosphoribosyl-AMP cyclohydrolase (EC 3.5.4.19); phosphoribosyl-ATP diphosphatase (EC 3.6.1.31). Genes: hisI (AOQ71_08180, A0A0R3E0C5)
  1-(5-phospho-beta-D-ribosyl)-5'-AMP + H2O = 1-(5-phospho-beta-D-ribosyl)-5-[(5-phospho-beta-D-ribosylamino)methylideneamino]imidazole-4-carboxamide [RHEA:20049]
  1-(5-phospho-beta-D-ribosyl)-ATP + H2O = 1-(5-phospho-beta-D-ribosyl)-5'-AMP + diphosphate + H(+) [RHEA:22828]
Step 4 of 9: 1-(5-phosphoribosyl)-5-[(5-phosphoribosylamino)methylideneamino]imidazole-4-carboxamide isomerase (EC 5.3.1.16). Genes: hisA (AOQ71_24185, A0A0R3DB61)
  1-(5-phospho-beta-D-ribosyl)-5-[(5-phospho-beta-D-ribosylamino)methylideneamino]imidazole-4-carboxamide = 5-[(5-phospho-1-deoxy-D-ribulos-1-ylimino)methylamino]-1-(5-phospho-beta-D-ribosyl)imidazole-4-carboxamide [RHEA:15469]
Step 5 of 9: imidazole glycerol-phosphate synthase (EC 4.3.2.10). Genes: hisF (AOQ71_24190, A0A0R3DB98)
  5-[(5-phospho-1-deoxy-D-ribulos-1-ylimino)methylamino]-1-(5-phospho-beta-D-ribosyl)imidazole-4-carboxamide + L-glutamine = D-erythro-1-(imidazol-4-yl)glycerol 3-phosphate + 5-amino-1-(5-phospho-beta-D-ribosyl)imidazole-4-carboxamide + L-glutamate + H(+) [RHEA:24793]
Step 5 of 9: imidazole glycerol-phosphate synthase (EC 4.3.2.10); glutaminase (EC 3.5.1.2). Genes: hisH (AOQ71_24180, A0A0R3DIS1)
  5-[(5-phospho-1-deoxy-D-ribulos-1-ylimino)methylamino]-1-(5-phospho-beta-D-ribosyl)imidazole-4-carboxamide + L-glutamine = D-erythro-1-(imidazol-4-yl)glycerol 3-phosphate + 5-amino-1-(5-phospho-beta-D-ribosyl)imidazole-4-carboxamide + L-glutamate + H(+) [RHEA:24793]
  L-glutamine + H2O = L-glutamate + NH4(+) [RHEA:15889]
Step 6 of 9: imidazoleglycerol-phosphate dehydratase (EC 4.2.1.19). Genes: hisB (AOQ71_24170, A0A0R3DBI4)
  D-erythro-1-(imidazol-4-yl)glycerol 3-phosphate = 3-(imidazol-4-yl)-2-oxopropyl phosphate + H2O [RHEA:11040]
Step 7 of 9: histidinol-phosphate transaminase (EC 2.6.1.9). Genes: hisC (AOQ71_10355, A0A0R3DY39), hisC (AOQ71_12780, A0A0R3E616)
  L-histidinol phosphate + 2-oxoglutarate = 3-(imidazol-4-yl)-2-oxopropyl phosphate + L-glutamate [RHEA:23744]
Step 9 of 9: histidinol dehydrogenase (EC 1.1.1.23). Genes: hisD (AOQ71_41880, A0A0R3CYW1)
  L-histidinol + 2 NAD(+) + H2O = L-histidine + 2 NADH + 3 H(+) [RHEA:20641]

Pathway: L-histidine biosynthesis (amino-acid biosynthesis) in Bradyrhizobium manausense.
